Tyrosine metabolism - Clavibacter sepedonicus
KEGG pathway cms00350
Organism: Clavibacter sepedonicus (Prokaryotes > Bacteria > Actinomycetota > Clavibacter)
Projected from a reference pathway through KEGG orthologs, so not all of it need apply to this organism.
Class: Metabolism > Amino acid metabolism

Reactions:
  L-Tyrosine <=> 3-(4-Hydroxyphenyl)pyruvate. L-Tyrosine + 2-Oxoglutarate <=> 3-(4-Hydroxyphenyl)pyruvate + L-Glutamate (R00734, EC 2.6.1.1, 2.6.1.9). Catalysed by aspartate aminotransferase: aspC (CMS2621); histidinol-phosphate aminotransferase: hisC (CMS1795), pat (CMS3080).
  Succinate semialdehyde => Succinate. Succinate semialdehyde + NAD+ + H2O <=> Succinate + NADH + H+ (R00713, EC 1.2.1.16). Catalysed by succinate-semialdehyde dehydrogenase / glutarate-semialdehyde dehydrogenase: CMS0193, CMS0348.
  Succinate semialdehyde => Succinate. Succinate semialdehyde + NADP+ + H2O <=> Succinate + NADPH + H+ (R00714, EC 1.2.1.16, 1.2.1.79). Catalysed by succinate-semialdehyde dehydrogenase / glutarate-semialdehyde dehydrogenase: CMS0193, CMS0348.
  3,4-Dihydroxyphenylethyleneglycol <=> 3,4-Dihydroxymandelaldehyde. 3,4-Dihydroxyphenylethyleneglycol + NAD+ <=> 3,4-Dihydroxymandelaldehyde + NADH + H+ (R04880, EC 1.1.1.1). Catalysed by alcohol dehydrogenase: CMS1091; alcohol dehydrogenase, propanol-preferring: CMS1091, CMS1008.
